Regulon: Lj6g3v0433880 targets (part 4 of 5)
Species: Lotus japonicus
Database: PlantRegMap
Method: promoter scan with the factor's binding motif, no further support

Genes with the motif in their promoter, continued:
Lj0g3v0279699, Lj4g3v2989020, Lj3g3v3755420, Lj6g3v1629760, Lj6g3v1878750, Lj2g3v0677950, Lj0g3v0130859, Lj1g3v4104770, Lj2g3v1014260, Lj3g3v1113170, Lj6g3v0814380, Lj2g3v0391930, Lj4g3v1202030, Lj3g3v0397090.2, Lj5g3v1776040, Lj3g3v0594260, Lj2g3v1536250, Lj1g3v2295240, Lj0g3v0201729, Lj1g3v4954970, Lj1g3v4804100, Lj0g3v0071739, Lj6g3v2255730, Lj5g3v0310330, Lj1g3v3064030,
Lj4g3v3099260, Lj4g3v1037590, Lj3g3v0461980, Lj3g3v1410700, Lj0g3v0108709, Lj6g3v0777290, Lj3g3v1239950, Lj0g3v0116179, Lj3g3v0429120, Lj5g3v1015110, Lj3g3v3363310, Lj0g3v0215089, Lj5g3v2238720, Lj0g3v0115729, Lj2g3v3058620, Lj6g3v2274890, Lj3g3v0462160, Lj0g3v0076479, Lj1g3v4692880.3, Lj0g3v0254689, Lj0g3v0032759, Lj3g3v0614810, Lj3g3v3056610, Lj2g3v1729060, Lj0g3v0091199,
Lj0g3v0238629, Lj2g3v0560040, Lj0g3v0061899, Lj1g3v4275530, Lj1g3v3317470, Lj3g3v0423960, Lj0g3v0102999, Lj0g3v0249959, Lj2g3v2904960, Lj4g3v2603890, Lj2g3v2103030, Lj1g3v3331700, Lj5g3v0615780, Lj5g3v0878290, Lj3g3v0429360, Lj0g3v0049899, Lj1g3v4955100, Lj2g3v2339460, Lj0g3v0263409, Lj3g3v2575790, Lj0g3v0259039, Lj1g3v4693210, Lj4g3v1234910, Lj1g3v0152350, Lj0g3v0018619,
Lj0g3v0017539, Lj4g3v0685380, Lj5g3v1889590, Lj1g3v0898720, Lj6g3v1316270, Lj1g3v2001850, Lj4g3v3113000, Lj4g3v1425340, Lj1g3v3960380, Lj1g3v4528740, Lj3g3v2738610, Lj1g3v1486220, Lj3g3v3247360, Lj3g3v0512960, Ljchlorog3v0000110, Lj5g3v1599640, Lj0g3v0118359, Lj0g3v0248909, Lj1g3v1079500, Lj4g3v2000920, Lj4g3v0962150, Lj2g3v1659230, Lj6g3v2272060, Lj1g3v2035210, Lj3g3v0323450,
Lj0g3v0070649, Lj0g3v0168709, Lj5g3v1498230, Lj1g3v2373640, Lj2g3v1365980, Lj1g3v3975590, Lj3g3v0755130, Lj6g3v1812150, Lj2g3v2084430, Lj4g3v3002560, Lj1g3v1388120, Lj0g3v0061999, Lj0g3v0099809, Lj2g3v1105310, Lj2g3v0878990, Lj3g3v2665420, Lj2g3v1378790, Lj6g3v1967020, Lj1g3v1442820, Lj1g3v1931360, Lj1g3v3329830, Lj2g3v1745000, Lj6g3v0096480, Lj1g3v1798710, Lj4g3v1971950,
Lj3g3v0718550, Lj2g3v0743240, Lj2g3v0911950, Lj0g3v0276309, Lj5g3v2292490, Lj1g3v4093390, Lj6g3v0919990, Lj1g3v4931450, Lj0g3v0192759, Lj0g3v0034909, Lj4g3v1273420, Lj0g3v0201259, Lj3g3v2169480, Lj6g3v0057920, Lj0g3v0248259, Lj0g3v0207979, Lj1g3v0213240, Lj0g3v0012869, Lj3g3v2577130, Lj2g3v2304810, Lj2g3v0855200, Lj0g3v0202609, Lj2g3v3008590, Lj6g3v0609740, Lj1g3v4578480,
Lj1g3v1386650, Lj0g3v0238649, Lj2g3v2013130, Lj0g3v0256949, Lj5g3v1972330, Lj0g3v0251969, Lj4g3v2618650, Lj0g3v0114189, Lj3g3v3430130, Lj4g3v0975420, Lj5g3v0890620, Lj5g3v0083000, Lj0g3v0000039, Lj6g3v1443360, Lj1g3v4449180, Lj4g3v0911380, Lj5g3v0841320, Lj0g3v0140809, Lj6g3v0000190, Lj0g3v0059019, Lj4g3v2405410, Lj5g3v2183670, Lj0g3v0171559, Lj0g3v0065989, Lj0g3v0252419,
Lj4g3v2604000, Lj6g3v1018360, Lj0g3v0022579, Lj0g3v0039779, Lj4g3v2573930, Lj2g3v2017710, Lj4g3v0843170, Lj0g3v0006599, Lj1g3v4764680.3, Lj0g3v0154049, Lj2g3v1024120, Lj0g3v0081959, Lj4g3v0924510, Lj0g3v0274229, Lj0g3v0101109, Lj5g3v1014710, Lj1g3v1183620, Lj2g3v3337770, Lj3g3v3155120, Lj5g3v0802950, Lj2g3v0126140, Lj2g3v1728940, Lj4g3v1933270, Lj4g3v1330680, Lj2g3v1242470,
Lj3g3v3189740, Lj4g3v0987810, Lj1g3v3330480, Lj3g3v1855670, Lj0g3v0089009, Lj6g3v0923450, Lj2g3v1647850, Lj0g3v0230279, Lj2g3v1985230, Lj0g3v0043779, Lj0g3v0083669, Lj5g3v0615510, Lj4g3v0654430, Lj2g3v1326420, Lj2g3v3058590, Lj1g3v4729170, Lj6g3v1951740, Lj6g3v0898640, Lj0g3v0159469, Lj2g3v1266120, Lj1g3v2584640, Lj3g3v3348650, Lj1g3v0426630, Lj1g3v4765010, Lj3g3v2691890,
Lj0g3v0151729, Lj0g3v0177279, Lj3g3v2575770, Lj1g3v2584570, Lj0g3v0143589, Lj4g3v2337960, Lj5g3v0422370, Lj1g3v2417640, Lj0g3v0021769, Lj0g3v0179849, Lj0g3v0078989, Lj5g3v2217220, Lj0g3v0121669, Lj2g3v0911840, Lj1g3v4012840, Lj5g3v0845520, Lj2g3v1925810, Lj4g3v1787160, Lj2g3v3339150, Lj0g3v0099639, Lj4g3v0120130, Lj5g3v0844490, Lj0g3v0048519, Lj1g3v2809340, Lj0g3v0221169,
Lj6g3v0857830, Lj6g3v1776630, Lj2g3v0483910, Lj1g3v1784250, Lj0g3v0280359, Lj0g3v0032279, Lj2g3v2974810, Lj1g3v5020730, Lj0g3v0112899, Lj5g3v0855730, Lj0g3v0287089, Lj1g3v0193140, Lj2g3v0635070, Lj1g3v2609220, Lj1g3v3716370, Lj5g3v2110870, Lj0g3v0254419, Lj4g3v0445380, Lj3g3v3500190, Lj2g3v1019680, Lj3g3v1770840, Lj1g3v3904280, Lj3g3v3513480, Lj1g3v2580610, Lj1g3v0244420,
Lj2g3v0620890, Lj0g3v0112659, Lj2g3v0632610, Lj1g3v1181930, Lj1g3v1787670, Lj1g3v3441280, Lj1g3v1318050, Lj4g3v1107470, Lj3g3v1406290, Lj5g3v1811420, Lj0g3v0221749, Lj5g3v2057500, Lj0g3v0152289, Lj2g3v2292680, Lj0g3v0011739, Lj1g3v4942850, Lj5g3v2179900, Lj4g3v1881350, Lj3g3v3281600, Lj2g3v0346180, Lj2g3v2572180, Lj1g3v0841460, Lj2g3v2061280, Lj0g3v0038799, Lj0g3v0167809,
Lj3g3v0595280, Lj0g3v0145249, Lj2g3v1890910, Lj4g3v2963460, Lj0g3v0249429, Lj0g3v0034259, Lj1g3v0414960, Lj5g3v1135100, Lj4g3v2468360, Lj2g3v0704960, Lj0g3v0087319, Lj4g3v2468310, Lj3g3v3213170, Lj0g3v0100549, Lj0g3v0208309, Lj4g3v2916450, Lj2g3v1768680, Lj4g3v1108330, Lj2g3v0946310, Lj0g3v0121329, Lj1g3v1442440, Lj2g3v2876120, Lj4g3v2604500, Lj5g3v0844480, Lj3g3v1475760,
Lj2g3v0635180, Lj5g3v0988600, Lj4g3v0445390, Lj5g3v2288600, Lj0g3v0090519, Lj0g3v0123009, Lj0g3v0148439, Lj6g3v2193390, Lj2g3v1024020, Lj1g3v1388180, Lj6g3v1093470, Lj4g3v1511460, Lj6g3v1358580, Lj0g3v0066199, Lj5g3v1514650, Lj0g3v0138199, Lj0g3v0125859, Lj0g3v0041319, Lj1g3v0116720, Lj2g3v1438410, Lj0g3v0151539, Lj2g3v0716010, Lj3g3v0740460, Lj0g3v0237399, Lj3g3v1855530,
Lj5g3v0805210, Lj0g3v0064149, Lj1g3v3902830, Lj4g3v0153880, Lj3g3v2691750, Lj0g3v0068769, Lj0g3v0276019, Lj1g3v2325480, Lj2g3v0852060, Lj1g3v2265100, Lj5g3v1872890, Lj0g3v0239409, Lj3g3v3006200, Lj2g3v0945240, Lj5g3v0692300, Lj4g3v3114980, Lj5g3v0091550, Lj4g3v0575250, Lj2g3v2277510, Lj4g3v1151880, Lj1g3v2823870, Lj1g3v0410060, Lj5g3v1412880, Lj5g3v1208010, Lj6g3v0327420,
Lj3g3v2693000, Lj2g3v0358850, Lj1g3v1786300, Lj3g3v2564450, Lj0g3v0116479, Lj0g3v0160699, Lj3g3v0338980, Lj2g3v1828710, Lj0g3v0055049, Lj0g3v0047009, Lj2g3v1532980, Lj1g3v3729180, Lj2g3v1252700, Lj5g3v2297830, Lj1g3v3658810, Lj1g3v0450140, Lj0g3v0254859, Lj2g3v1549600, Lj2g3v2557950, Lj0g3v0032989, Lj1g3v0861750, Lj2g3v0264140, Lj5g3v2266340, Lj2g3v2878310, Lj1g3v2098320,
Lj4g3v0341100, Lj4g3v1539290, Lj4g3v1800240, Lj2g3v0126220, Lj1g3v1217920, Lj2g3v1277820, Lj0g3v0162029, Lj3g3v2769420, Lj2g3v3188420, Lj4g3v1881010, Lj1g3v4253340, Lj1g3v3137890, Lj1g3v3592780, Lj2g3v0636340, Lj2g3v2833020, Lj5g3v0629120, Lj2g3v3337510, Lj4g3v2214980, Lj0g3v0190839, Lj0g3v0203449, Lj5g3v0975580, Lj4g3v2093780, Lj0g3v0019919, Lj4g3v1152980, Lj4g3v1366850,
Lj0g3v0107609, Lj0g3v0210419, Lj2g3v0437640, Lj0g3v0042949, Lj0g3v0157489, Lj3g3v3261490, Lj0g3v0089049, Lj5g3v1014870, Lj4g3v0365640, Lj4g3v0804520, Lj2g3v2574450, Lj0g3v0145809, Lj6g3v1776640, Lj1g3v2373570, Lj0g3v0280039, Lj0g3v0086019, Lj4g3v2765500, Lj4g3v2785790, Lj3g3v2517860.2, Lj0g3v0002019, Lj2g3v1242300, Lj4g3v2478470, Lj5g3v0845590, Lj3g3v2735000, Lj2g3v1242220,
Lj2g3v3084260, Lj1g3v4317670, Lj0g3v0165079, Lj2g3v1168740, Lj3g3v0424170, Lj1g3v1316870, Lj6g3v1093480, Lj2g3v1058100, Lj2g3v2690180, Lj0g3v0178429, Lj3g3v2886930, Lj0g3v0239729, Lj1g3v3892170, Lj1g3v3314180, Lj0g3v0135819, Lj6g3v1753020, Lj1g3v4807420, Lj2g3v1561960, Lj2g3v0793710, Lj6g3v0352670, Lj0g3v0262389, Lj6g3v1356470, Lj0g3v0058829, Lj0g3v0013459, Lj6g3v2043280,
Lj0g3v0088239, Lj2g3v0855280, Lj4g3v1345800, Lj0g3v0100099, Lj0g3v0254169, Lj0g3v0067009, Lj2g3v1670840, Lj0g3v0022399, Lj0g3v0237969, Lj1g3v1526190, Lj0g3v0162089, Lj1g3v5060770, Lj6g3v0779840, Lj4g3v1399950, Lj0g3v0181269, Lj3g3v2660970, Lj4g3v2604050, Lj5g3v2292630, Lj3g3v2027060, Lj0g3v0207849, Lj5g3v1999130, Lj4g3v0070870, Lj0g3v0258549, Lj3g3v2692980, Lj0g3v0034089,
Lj0g3v0054049, Lj0g3v0069439, Lj0g3v0264119, Lj2g3v1550010, Lj0g3v0109529, Lj3g3v2095970, Lj1g3v1787570, Lj4g3v0575010, Lj6g3v1966400, Lj3g3v0527240, Lj0g3v0141209, Lj3g3v3131870, Lj4g3v2800560, Lj0g3v0263489, Lj0g3v0269799, Lj0g3v0246329, Lj5g3v2056260, Lj0g3v0228369, Lj0g3v0236159, Lj5g3v1003040, Lj4g3v0336290, Lj0g3v0188479, Lj0g3v0070799, Lj0g3v0265609, Lj1g3v2327890,
Lj1g3v4919990, Lj1g3v4551230, Lj4g3v2014080, Lj6g3v2118950, Lj3g3v3599510, Lj1g3v3902810, Lj0g3v0100809, Lj2g3v2001730, Lj5g3v0406120, Lj3g3v2908510, Lj4g3v1335210, Lj1g3v4647660, Lj0g3v0055619, Lj0g3v0170709, Lj0g3v0234329, Lj0g3v0024939, Lj5g3v1839400, Lj2g3v1467630, Lj3g3v3689940, Lj0g3v0188059, Lj3g3v0139460, Lj2g3v1389200, Lj3g3v3236630, Lj0g3v0252879, Lj1g3v1513770,
Lj4g3v1090540, Lj2g3v0146550, Lj2g3v0192030, Lj1g3v5061060, Lj0g3v0115469, Lj0g3v0267529, Lj5g3v0747120, Lj2g3v3281240, Lj3g3v2993410, Lj0g3v0271989, Lj1g3v3767190, Lj0g3v0258569, Lj0g3v0078369, Lj2g3v1252710, Lj0g3v0198459, Lj0g3v0128449, Lj1g3v0385360, Lj0g3v0046799, Lj0g3v0113379, Lj3g3v2494160, Lj5g3v0290610, Lj6g3v2017350, Lj1g3v0651860, Lj1g3v4579190, Lj3g3v0289930,
Lj4g3v2179290, Lj1g3v3975280, Lj4g3v0258610, Lj4g3v1314850, Lj0g3v0149489, Lj0g3v0113469, Lj1g3v3381020, Lj1g3v0013230, Lj0g3v0232669, Lj4g3v2604230, Lj0g3v0090219, Lj0g3v0258559, Lj1g3v0526520, Lj1g3v0762230, Lj5g3v1176960, Lj0g3v0091549, Lj1g3v2633970, Lj0g3v0270239, Lj5g3v1839410, Lj5g3v1959100, Lj0g3v0239919, Lj0g3v0049309, Lj0g3v0022119, Lj1g3v2938570, Lj4g3v2667380,
Lj2g3v0704970, Lj4g3v2727200, Lj0g3v0001989, Lj2g3v1574170, Lj5g3v2058570, Lj3g3v3236720, Lj0g3v0232029, Lj1g3v1768960, Lj2g3v0126260, Lj0g3v0277239, Lj0g3v0214389, Lj0g3v0221039, Lj1g3v2811590, Lj0g3v0207719, Lj0g3v0144979, Lj4g3v1514720, Lj0g3v0125939, Lj3g3v2476540, Lj2g3v3088320, Lj3g3v2926280, Lj0g3v0286839, Lj4g3v2120630, Lj0g3v0274129, Lj0g3v0242519, Lj4g3v0451120,
Lj4g3v1335300, Lj0g3v0151579, Lj1g3v0411380, Lj0g3v0223869, Lj4g3v1894270, Lj1g3v3944820, Lj5g3v1600710, Lj4g3v3015230, Lj4g3v1214950, Lj4g3v0119900, Lj0g3v0056289, Lj6g3v0841450, Lj0g3v0021329, Lj4g3v3113220, Lj0g3v0242059, Lj1g3v0438900, Lj5g3v1600690, Lj1g3v1421340, Lj0g3v0156049, Lj0g3v0275989, Lj3g3v1933020, Lj0g3v0118959, Lj2g3v2086570, Lj3g3v0190820, Lj5g3v1776170,
Lj4g3v0189820, Lj3g3v0461560, Lj1g3v5062750, Lj0g3v0050889, Lj0g3v0284969, Lj0g3v0083729, Lj1g3v4452610, Lj4g3v2604650, Lj1g3v0579540, Lj2g3v1058170, Lj5g3v2259720, Lj5g3v0707740, Lj4g3v1812470, Lj0g3v0088009, Lj2g3v0308640, Lj2g3v1389510, Lj1g3v3892100, Lj3g3v0951070, Lj2g3v2256400, Lj6g3v1092220, Lj0g3v0247009, Lj2g3v2661500, Lj5g3v1014950, Lj5g3v1303530, Lj0g3v0257669,
Lj0g3v0171069, Lj1g3v4453630, Lj0g3v0126859, Lj6g3v1078040, Lj6g3v2171990, Lj2g3v2877180, Lj3g3v2848920, Lj3g3v2863540, Lj0g3v0282179, Lj4g3v0120320, Lj5g3v1131950, Lj1g3v1147480, Lj6g3v1106080, Lj2g3v3361930, Lj0g3v0167659, Lj0g3v0094599, Lj3g3v2720260, Lj3g3v1541360, Lj3g3v0916980, Lj0g3v0173209, Lj4g3v0333700, Lj1g3v4159140, Lj0g3v0073769, Lj3g3v0028600, Lj5g3v0705390,
Lj5g3v0347610, Lj0g3v0247519, Lj4g3v1500420, Lj0g3v0117049, Lj1g3v1341630, Lj1g3v4565030, Lj0g3v0208179, Lj0g3v0223079, Lj1g3v2938410, Lj5g3v0769340, Lj0g3v0062949, Lj4g3v0709680, Lj3g3v0950630, Lj0g3v0241789, Lj5g3v0889460, Lj2g3v0661550, Lj1g3v4959930, Lj3g3v3752140, Lj4g3v0073720, Lj4g3v1037540, Lj2g3v1454940, Lj2g3v2540620, Lj5g3v1853000, Lj6g3v0466620, Lj4g3v2214990,
Lj0g3v0195859, Lj2g3v1168860, Lj6g3v0144950, Lj0g3v0181859, Lj0g3v0099149, Lj0g3v0143769, Lj4g3v0120360, Lj4g3v1037700, Lj2g3v2927440, Lj1g3v3715190, Lj4g3v1535000, Lj1g3v1318280, Lj1g3v4328800, Lj4g3v0473210, Lj2g3v0302330, Lj6g3v1694950, Lj0g3v0100559, Lj4g3v3014590, Lj0g3v0189079, Lj0g3v0111479, Lj5g3v1117210, Lj0g3v0031929, Lj5g3v0081980, Lj0g3v0042789, Lj0g3v0238249,
Lj6g3v1898200, Lj4g3v2265060, Lj0g3v0203869, Lj2g3v2843480, Lj0g3v0116849, Lj4g3v2172770, Lj5g3v2045700, Lj0g3v0056849, Lj3g3v2948610, Lj1g3v4170190, Lj4g3v1614650, Lj4g3v2743020, Lj6g3v1629740, Lj5g3v0067690, Lj1g3v1384110, Lj3g3v2575510, Lj0g3v0212929, Lj1g3v4692820, Lj0g3v0044859, Lj0g3v0150479.2, Lj3g3v1475710, Lj0g3v0006839, Lj3g3v3475710, Lj3g3v0323270, Lj5g3v0841000,
Lj3g3v3754400, Lj0g3v0268469, Lj3g3v1931850, Lj3g3v2693530, Lj5g3v1015510, Lj4g3v2785780, Lj5g3v1973390, Lj3g3v3639730, Lj3g3v2888360, Lj0g3v0150909, Lj6g3v0920180, Lj0g3v0261859, Lj0g3v0119329, Lj5g3v0471430, Lj5g3v1814930, Lj1g3v1787430, Lj0g3v0177469, Lj2g3v1142930, Lj3g3v0787260, Lj0g3v0161389, Lj3g3v1295880, Lj6g3v0635250, Lj0g3v0122559, Lj4g3v2846320, Lj6g3v0585280,
Lj2g3v1979640, Lj0g3v0214189, Lj1g3v4721720, Lj0g3v0227979, Lj0g3v0187639, Lj1g3v2359030, Lj0g3v0108009, Lj1g3v0395780, Lj1g3v2512710, Lj0g3v0095199, Lj2g3v3314550, Lj3g3v3291700, Lj1g3v1300580, Lj5g3v1354030, Lj0g3v0123159, Lj0g3v0009479, Lj4g3v2092580, Lj6g3v2055770, Lj0g3v0239499, Lj3g3v2315230.4, Lj0g3v0099139, Lj1g3v1502590, Lj3g3v2664390, Lj0g3v0153469, Lj0g3v0227209,
Lj0g3v0214719, Lj1g3v0579720, Lj0g3v0083109, Lj2g3v1142920, Lj0g3v0190449, Lj1g3v1785510, Lj0g3v0279159, Lj0g3v0127679, Lj1g3v5021100, Lj3g3v0290550, Lj0g3v0091109, Lj1g3v2444980, Lj3g3v0275700, Lj1g3v2312960, Lj2g3v2856020, Lj0g3v0108379, Lj1g3v5034720, Lj4g3v0230900, Lj0g3v0090249, Lj2g3v1277720, Lj3g3v0708190, Lj5g3v0087390, Lj3g3v1061470, Lj1g3v0268850, Lj2g3v0911750,
Lj0g3v0018629, Lj0g3v0201759, Lj0g3v0006869, Lj0g3v0192389, Lj4g3v2140200, Lj3g3v2442060, Lj0g3v0185099, Lj0g3v0091579, Lj3g3v0462340, Lj4g3v0685330, Lj0g3v0275709, Lj3g3v3525960, Lj2g3v1707550, Lj2g3v0661390, Lj1g3v3835580, Lj4g3v1313820, Lj0g3v0285159, Lj4g3v0680890, Lj4g3v0445350, Lj6g3v2017540, Lj5g3v1699020, Lj0g3v0261459, Lj4g3v1880450, Lj4g3v1389500, Lj1g3v3021180,
Lj0g3v0266059, Lj2g3v0146560, Lj0g3v0011669, Lj4g3v0937730, Lj0g3v0162669, Lj2g3v1499280, Lj6g3v0773820, Lj2g3v1294200, Lj2g3v0704950, Lj4g3v0513470, Lj4g3v0422970, Lj4g3v1880680, Lj3g3v1652340, Lj2g3v1014410, Lj2g3v3261190, Lj2g3v0635060, Lj2g3v2183350, Lj1g3v1091210, Lj4g3v2351040, Lj1g3v2326650, Lj2g3v0661700, Lj3g3v0755400, Lj0g3v0177009, Lj5g3v0276960, Lj4g3v1877090,
Lj3g3v3748890, Lj5g3v1853250, Lj4g3v1259080, Lj1g3v0244540, Lj0g3v0170199, Lj3g3v0577110, Lj6g3v1525950, Lj5g3v2298190, Lj0g3v0249829, Lj0g3v0060189, Lj0g3v0112299, Lj0g3v0022209, Lj0g3v0206449, Lj0g3v0140529, Lj0g3v0135039, Lj2g3v0636600, Lj2g3v1730230, Lj5g3v1774850, Lj0g3v0241279, Lj3g3v0002090, Lj5g3v2112030, Lj3g3v0937780, Lj0g3v0202159, Lj0g3v0008549, Lj0g3v0161039,
Lj1g3v1265900, Lj0g3v0112869, Lj0g3v0118539, Lj2g3v2447140, Lj6g3v1028690, Lj0g3v0055429, Lj0g3v0101099, Lj1g3v5048270, Lj0g3v0278869, Lj0g3v0100579, Lj0g3v0194339, Lj2g3v2661490, Lj0g3v0243449, Lj0g3v0104849, Lj0g3v0202569, Lj1g3v4764680, Lj0g3v0121929, Lj0g3v0287069, Lj1g3v2608080, Lj3g3v2185870, Lj1g3v2418700, Lj0g3v0287459, Lj6g3v1150700, Lj0g3v0225609, Lj0g3v0094229,
Lj3g3v1296980, Lj3g3v3765540, Lj5g3v0380030, Lj4g3v1273800, Lj4g3v0445330, Lj4g3v0654860, Lj0g3v0164969, Lj3g3v2515210, Lj4g3v1893140, Lj2g3v1058230, Lj0g3v0201989, Lj3g3v3261430, Lj4g3v0338090, Lj0g3v0058839, Lj4g3v2295560, Lj2g3v2574430, Lj0g3v0122969, Lj0g3v0140249, Lj0g3v0173989, Lj3g3v3006160, Lj3g3v0462150, Lj5g3v1117260, Lj2g3v1757260, Lj0g3v0067179, Lj0g3v0049219,
Lj1g3v3023740, Lj5g3v2288470, Lj4g3v2408480, Lj0g3v0004679, Lj0g3v0186069, Lj2g3v2124610, Lj5g3v2060620, Lj6g3v1790920, Lj4g3v1151870, Lj2g3v1801890, Lj0g3v0048309, Lj0g3v0249769, Lj6g3v1693480, Lj2g3v2560080, Lj3g3v2476550, Lj1g3v1783170, Lj1g3v3444010, Lj0g3v0162759, Lj0g3v0157479, Lj0g3v0070319, Lj6g3v1269750, Lj0g3v0187649, Lj2g3v0636150, Lj0g3v0231849, Lj1g3v2372270,
Lj2g3v2760040, Lj3g3v2576460, Lj0g3v0089459.2, Lj2g3v0891250, Lj1g3v4302180, Lj2g3v2103100, Lj3g3v3557170, Lj3g3v0683920, Lj1g3v1841230, Lj2g3v0704850, Lj1g3v3891960, Lj1g3v2338920, Lj1g3v2140910, Lj1g3v1625440, Lj0g3v0151939, Lj0g3v0097949, Lj2g3v0439120, Lj1g3v1991800, Lj5g3v1174340, Lj5g3v1341940, Lj1g3v4103630, Lj1g3v0052560, Lj3g3v0002100, Lj4g3v0485720, Lj0g3v0057079,
Lj0g3v0067059, Lj2g3v1718720, Lj1g3v1077780, Lj1g3v2217460, Lj6g3v1028680, Lj1g3v5000610, Lj5g3v0706490, Lj0g3v0003059, Lj0g3v0283979, Lj0g3v0108759, Lj0g3v0091619, Lj4g3v0770890, Lj4g3v0843090, Lj4g3v0109470, Lj4g3v2400750, Lj3g3v3302740, Lj6g3v2274780, Lj6g3v0859010, Lj0g3v0038329, Lj2g3v3007420, Lj0g3v0059469, Lj5g3v0670830, Lj0g3v0258049, Lj0g3v0248719, Lj4g3v0353450,
Lj5g3v2258560, Lj0g3v0205799.4, Lj4g3v3016310, Lj6g3v1078400, Lj5g3v0469110, Lj0g3v0109869, Lj0g3v0225579, Lj4g3v0768530, Lj3g3v0681670, Lj0g3v0215679, Lj4g3v2265240, Lj1g3v1596910, Lj2g3v1199950, Lj1g3v4515630, Lj6g3v1966640, Lj3g3v0966160, Lj0g3v0136069, Lj1g3v2627590, Lj1g3v1991550, Lj0g3v0116339, Lj6g3v1417010, Lj6g3v0647610, Lj6g3v1931420, Lj3g3v1834090, Lj6g3v1985670,
Lj2g3v0781590, Lj2g3v0248380, Lj0g3v0257919.2, Lj0g3v0201179, Lj5g3v2179620, Lj0g3v0199219, Lj0g3v0188829, Lj0g3v0265619, Lj2g3v0286840, Lj6g3v0216980, Lj3g3v0807680, Lj0g3v0240389, Lj6g3v1392510, Lj4g3v3114960, Lj0g3v0164759, Lj0g3v0156449, Lj1g3v4317600, Lj2g3v0621790, Lj2g3v2002930, Lj2g3v2017620, Lj0g3v0081339, Lj2g3v1349320, Lj3g3v0755850, Lj0g3v0240999, Lj2g3v1226710,
Lj0g3v0179699, Lj2g3v0632090, Lj0g3v0279309, Lj3g3v0562870, Lj3g3v1015410, Lj0g3v0004399, Lj2g3v1242280, Lj1g3v2940650, Lj0g3v0038549, Lj4g3v3114900, Lj1g3v4615510, Lj0g3v0205559, Lj5g3v2264200, Lj3g3v1239960, Lj2g3v2256280, Lj0g3v0237319, Lj4g3v1896070, Lj4g3v0336420, Lj0g3v0105719, Lj2g3v2507780, Lj1g3v3318570, Lj0g3v0102049, Lj1g3v2375870, Lj5g3v0670220, Lj3g3v2693440,
Lj5g3v0391420, Lj2g3v1468440, Lj1g3v3458830, Lj0g3v0231869, Lj0g3v0213839, Lj0g3v0182099, Lj3g3v1790320, Lj5g3v1696950, Lj3g3v1061380, Lj5g3v2013830, Lj3g3v1981270, Lj2g3v1758520, Lj6g3v1211840, Lj0g3v0065839, Lj1g3v0579750, Lj2g3v0632700, Lj0g3v0199229, Lj5g3v0471420, Lj4g3v2227950, Lj3g3v1261170.3, Lj6g3v0227350, Lj0g3v0048139, Lj2g3v3413290, Lj4g3v2573920, Lj0g3v0272849,
Lj5g3v0747160, Lj1g3v4667880, Lj0g3v0199889, Lj6g3v0727670, Lj4g3v0119890, Lj5g3v1814910, Lj0g3v0080339, Lj4g3v0684240, Lj0g3v0283539, Lj4g3v0654370, Lj4g3v2819960, Lj4g3v2963450, Lj1g3v2546220, Lj4g3v2046120, Lj4g3v1329940, Lj1g3v4765230, Lj2g3v1984090, Lj2g3v2584480, Lj6g3v0932380, Lj4g3v0412890, Lj5g3v0868120, Lj0g3v0282309, Lj4g3v2374880, Lj0g3v0283279, Lj6g3v0608400,
Lj3g3v3557190, Lj0g3v0005919, Lj2g3v2889790, Lj0g3v0137119, Lj0g3v0021049, Lj5g3v0900820, Lj1g3v1244800, Lj0g3v0282799, Lj6g3v0927240, Lj0g3v0247579, Lj1g3v3116430, Lj2g3v1024330, Lj0g3v0266459, Lj2g3v1454930, Lj3g3v3510280, Lj0g3v0218039, Lj0g3v0116899, Lj0g3v0210429, Lj4g3v0686490, Lj5g3v0890530, Lj0g3v0042099, Lj6g3v1088780, Lj1g3v0265400, Lj0g3v0162629, Lj3g3v2807880,
Lj6g3v1077240, Lj3g3v2341060, Lj1g3v1357950, Lj5g3v1853450, Lj0g3v0156619, Lj3g3v0718740, Lj4g3v1107740, Lj3g3v3132920, Lj2g3v1415330, Lj1g3v0177820, Lj5g3v1073640, Lj1g3v5034940, Lj0g3v0168329, Lj3g3v0397090, Lj4g3v1213520, Lj2g3v2997270, Lj0g3v0253779, Lj0g3v0180409, Lj0g3v0175689, Lj0g3v0184499, Lj0g3v0159759, Lj1g3v1205680, Lj0g3v0174029, Lj1g3v4753330, Lj4g3v1287350,
Lj1g3v1092720, Lj1g3v4864280, Lj2g3v0146680, Lj2g3v0677970, Lj0g3v0128349, Lj4g3v1427520, Lj2g3v2051180, Lj5g3v1792280, Lj5g3v0626550, Lj0g3v0154189, Lj4g3v3002750, Lj4g3v2093590, Lj3g3v1631720, Lj0g3v0177109, Lj1g3v2065450, Lj1g3v3902950, Lj0g3v0153279, Lj3g3v0766120, Lj4g3v0949950, Lj0g3v0134699, Lj1g3v4528440, Lj1g3v3267770, Lj1g3v0449020, Lj0g3v0262509, Lj0g3v0069419,
Lj5g3v1723880, Lj1g3v3981500, Lj3g3v0948690, Lj4g3v2295550, Lj3g3v0828250, Lj6g3v0896520, Lj5g3v0108320, Lj3g3v2905150, Lj4g3v0654130, Lj5g3v1003590, Lj1g3v0264360, Lj6g3v0450070, Lj5g3v0656970, Lj1g3v3356550, Lj5g3v1999140, Lj6g3v1078470, Lj1g3v2752340, Lj5g3v1209540, Lj6g3v1946500, Lj2g3v0917310, Lj0g3v0097899, Lj2g3v1536210, Lj1g3v4580640, Lj2g3v2316240, Lj2g3v3021710,
Lj0g3v0270009, Lj4g3v0336080, Lj2g3v0912040, Lj2g3v1982960, Lj4g3v2250350, Lj2g3v3164010, Lj6g3v1966930, Lj0g3v0241779, Lj0g3v0106949, Lj2g3v2748770, Lj6g3v2287350, Lj4g3v0586760, Lj1g3v4590720, Lj0g3v0075069, Lj6g3v1984350, Lj5g3v1914030, Lj4g3v1683230, Lj3g3v1145820, Lj0g3v0084739, Lj1g3v1049410, Lj2g3v2099850, Lj2g3v1389300, Lj5g3v0845540, Lj3g3v2015990, Lj0g3v0020079,
Lj0g3v0230389, Lj2g3v0636350, Lj3g3v3527080, Lj0g3v0217609, Lj2g3v1199990, Lj1g3v4432130, Lj3g3v0488430, Lj1g3v0385590, Lj2g3v2377010, Lj6g3v1880250, Lj1g3v3354240, Lj0g3v0092499, Lj1g3v1363200, Lj4g3v2775580, Lj6g3v1618220, Lj4g3v2172520, Lj2g3v3188490, Lj3g3v3067980, Lj0g3v0018279, Lj3g3v0478060, Lj0g3v0057119, Lj2g3v1200120, Lj2g3v2088290, Lj5g3v1118470, Lj5g3v0539920,
Lj1g3v4954990, Lj0g3v0255719, Lj0g3v0121259, Lj4g3v0451270, Lj3g3v1101680, Lj0g3v0271549, Lj3g3v0977800, Lj0g3v0150659, Lj5g3v0975730, Lj0g3v0034639, Lj1g3v4579350, Lj2g3v0661420, Lj4g3v1476200, Lj0g3v0130149, Lj2g3v1669710, Lj0g3v0102869, Lj0g3v0116459, Lj5g3v1925220, Lj5g3v2013600, Lj2g3v1968220, Lj1g3v4717260, Lj4g3v0684220, Lj0g3v0055639, Lj3g3v0429320, Lj1g3v4483910,
Lj3g3v3765530, Lj0g3v0063339, Lj0g3v0024769, Lj1g3v4591020, Lj0g3v0120699, Lj0g3v0087589, Lj6g3v0485180, Lj3g3v0423990, Lj5g3v0840990, Lj4g3v0254210, Lj0g3v0023449, Lj0g3v0218389, Lj0g3v0158189, Lj1g3v4885920, Lj0g3v0239059, Lj3g3v0966730, Lj0g3v0215069, Lj6g3v1329800, Lj0g3v0063519, Lj0g3v0241379, Lj5g3v0108730, Lj1g3v2313040, Lj0g3v0271059, Lj1g3v3444110, Lj4g3v2400860,
Lj3g3v1294400, Lj0g3v0249789, Lj0g3v0131849, Lj1g3v4763980, Lj0g3v0108199, Lj3g3v0948230, Lj1g3v4433170, Lj0g3v0117559, Lj2g3v1200100, Lj0g3v0173199, Lj3g3v0948330, Lj6g3v1094760, Lj5g3v0278030, Lj2g3v1828760, Lj3g3v1981260, Lj0g3v0220589, Lj4g3v1721950, Lj6g3v1984410, Lj6g3v0647530, Lj1g3v0318140, Lj6g3v1355420, Lj0g3v0019469, Lj1g3v4850530, Lj2g3v1105120, Lj0g3v0204759,
Lj6g3v0830420, Lj2g3v0062280, Lj0g3v0120179, Lj0g3v0247179, Lj5g3v2297760, Lj1g3v0269110, Lj5g3v1811390, Lj0g3v0129479, Lj0g3v0128869, Lj2g3v1648080, Lj6g3v0933770, Lj1g3v4807670, Lj4g3v2404260, Lj4g3v1289550, Lj2g3v3109810, Lj2g3v0167110, Lj2g3v3070850.3, Lj4g3v2915440, Lj2g3v1199930, Lj0g3v0219639, Lj0g3v0008829, Lj5g3v0712220, Lj0g3v0174649, Lj2g3v3340820, Lj4g3v1877050,
Lj2g3v2124900, Lj3g3v1064880, Lj0g3v0122589, Lj2g3v0609630, Lj4g3v0620120, Lj1g3v2095490, Lj6g3v1950730, Lj2g3v1659420, Lj2g3v1252520, Lj1g3v4515560, Lj3g3v1788860, Lj4g3v2203610, Lj5g3v2056200, Lj0g3v0148099, Lj3g3v0821490, Lj6g3v2017410, Lj0g3v0138149, Ljchlorog3v0010660, Lj2g3v3019690, Lj0g3v0141739, Lj4g3v0485870, Lj2g3v0694780, Lj0g3v0110429, Lj6g3v1984370, Lj1g3v2611340,
Lj1g3v3330450, Lj0g3v0234169, Lj6g3v0857780, Lj2g3v1659520, Lj4g3v2604380, Lj1g3v2872790, Lj5g3v0434820, Lj5g3v0746840, Lj2g3v3124220, Lj0g3v0233879, Lj3g3v0680270, Lj2g3v2316250, Lj0g3v0089869, Lj3g3v3374620, Lj5g3v0975510, Lj3g3v0462440, Lj0g3v0144689, Lj5g3v1176790, Lj2g3v2002270, Lj1g3v1362030, Lj4g3v3031680, Lj6g3v1334260, Lj1g3v4885860, Lj1g3v5060550, Lj2g3v0582820,
Lj3g3v2578290, Lj0g3v0239769, Lj4g3v2800590, Lj2g3v1550170, Lj0g3v0088769, Lj5g3v2288990, Lj1g3v3077190, Lj2g3v2256200, Lj2g3v1880800, Lj3g3v2248260, Lj3g3v1983420, Lj1g3v2580720, Lj0g3v0073239, Lj3g3v2316600, Lj0g3v0058849, Lj0g3v0152829, Lj0g3v0125269, Lj5g3v1615820, Lj0g3v0257159, Lj5g3v1849470, Lj4g3v1414250, Lj4g3v0408340, Lj4g3v0189960, Lj5g3v1533520, Lj6g3v1966780,
Lj5g3v0681170, Lj0g3v0103769, Lj3g3v2719880, Lj1g3v1134170, Lj3g3v3033150, Lj4g3v2692420, Lj6g3v1382260, Lj4g3v1881710, Lj2g3v1903280, Lj4g3v0119830, Lj0g3v0050879, Lj3g3v1706730, Lj0g3v0279989, Lj2g3v1510700, Lj0g3v0122319, Lj4g3v0447880, Lj2g3v1573030, Lj4g3v1107840, Lj4g3v0620100, Lj1g3v3182430, Lj0g3v0140469, Lj1g3v4552370, Lj0g3v0267329, Lj2g3v1550290, Lj2g3v2017410,
Lj0g3v0137529, Ljmitog3v0000230, Lj4g3v0036520, Lj1g3v4564760, Lj3g3v3639650, Lj0g3v0160719, Lj0g3v0264349, Lj3g3v1706710, Lj6g3v1162920, Lj2g3v0694560, Lj1g3v1788430, Lj2g3v0237330, Lj0g3v0253569, Lj2g3v0743120, Lj2g3v0318940, Lj6g3v2255690, Lj6g3v1691200, Lj1g3v2173060, Lj0g3v0234109, Lj0g3v0079899, Lj5g3v1939470, Lj5g3v2013990, Lj1g3v4830520, Lj0g3v0251999, Lj2g3v0403100,
Ljmitog3v0000880, Lj2g3v3338990, Lj1g3v1386880, Lj0g3v0170939, Lj0g3v0184459, Lj4g3v2139640, Lj5g3v0293850, Lj0g3v0019889, Lj3g3v0580160, Lj0g3v0278319, Lj4g3v0341180, Lj1g3v2580730, Lj0g3v0113179, Lj0g3v0174019, Lj2g3v0911900, Lj2g3v1691090, Lj4g3v2628770, Lj1g3v0318420, Lj3g3v1770580, Lj0g3v0232089, Lj2g3v1277880, Lj0g3v0185639, Lj3g3v0838340, Lj0g3v0066819, Lj4g3v2641110,
Lj0g3v0057339, Lj4g3v0388240, Lj4g3v1329980, Lj5g3v0710880, Lj6g3v2017630, Lj1g3v5061330, Lj1g3v3529530, Lj0g3v0064949, Lj3g3v2995640, Lj6g3v0776050, Lj0g3v0104879, Lj4g3v1330220, Lj0g3v0205619, Lj6g3v2275030, Lj0g3v0093719, Lj2g3v2554850, Lj2g3v0438990, Lj0g3v0259069, Lj2g3v2794550, Lj0g3v0255799, Lj1g3v4156050, Lj2g3v3086520, Lj0g3v0017419, Lj0g3v0115699, Lj2g3v0856500,
Lj2g3v2904940, Lj1g3v4317430, Lj1g3v5048260, Lj0g3v0218109, Lj1g3v4794000, Lj2g3v0425370, Lj0g3v0093239, Lj5g3v2298090, Lj6g3v1187520, Lj1g3v2268420, Lj4g3v0336400, Lj1g3v4328790, Lj0g3v0277609, Lj0g3v0118929, Lj3g3v2027270, Lj1g3v1598100, Lj0g3v0124929, Lj1g3v4515650, Lj4g3v0200200, Lj2g3v1510690, Lj5g3v0466020, Lj1g3v2110450, Lj4g3v2604480, Lj0g3v0226579, Lj2g3v1510560,
Lj1g3v2809370, Lj1g3v0116680, Lj1g3v2251610, Lj2g3v1390580, Lj1g3v3477180, Lj3g3v0478100, Lj1g3v3328870, Lj0g3v0044179, Lj3g3v0427310, Lj1g3v2626030, Lj5g3v2291450, Lj5g3v1737110, Lj2g3v3163970, Lj0g3v0046339, Lj0g3v0170119, Lj5g3v2027100, Lj0g3v0007899, Lj1g3v1388110, Lj1g3v5021240, Lj5g3v1303370, Lj5g3v1873150, Lj5g3v0085140, Lj1g3v5060710, Lj5g3v1949510, Lj5g3v0878270,
Lj3g3v2168440, Lj1g3v3609550, Lj3g3v0895940, Lj0g3v0287489, Lj4g3v2366260, Lj4g3v1108100, Lj1g3v2661410, Lj1g3v1810050, Lj0g3v0259679, Lj3g3v3406920, Lj5g3v0104750, Lj0g3v0018399, Lj0g3v0160489, Lj2g3v2089680, Lj2g3v0850020, Lj0g3v0021649, Lj0g3v0095369, Lj6g3v0423730, Lj5g3v0962760, Lj0g3v0077719, Lj5g3v0875440, Lj2g3v0921600, Lj1g3v2953560.2, Lj5g3v0087410, Lj0g3v0214199,
Lj0g3v0250049, Lj2g3v1467970, Lj0g3v0062199, Lj3g3v0697050, Lj0g3v0106139, Lj0g3v0282069, Lj4g3v1120550, Lj2g3v0077550, Lj0g3v0258059, Lj3g3v2906250, Lj3g3v0807570, Lj3g3v0681770, Lj0g3v0261649, Lj0g3v0003029, Lj5g3v0659810, Lj0g3v0137399, Lj1g3v1787840, Lj0g3v0172699, Lj2g3v3150890, Lj0g3v0164939, Lj1g3v2627480, Lj5g3v2297790, Lj4g3v1073480, Lj5g3v0433560, Lj1g3v3891790,
Lj2g3v1034400, Lj2g3v1155560, Lj4g3v2785740, Lj0g3v0110559, Lj1g3v1479520, Lj1g3v3892070, Lj2g3v0738550, Lj4g3v0987820, Lj4g3v0619920, Lj0g3v0242669, Lj5g3v1600770, Lj1g3v2359000, Lj2g3v2770060, Lj5g3v2264070, Lj5g3v1748170, Lj3g3v3188580, Lj1g3v0874210, Lj4g3v0816840, Lj0g3v0129529, Lj3g3v3654470, Lj4g3v2139180, Lj0g3v0128219, Lj1g3v4898020, Lj0g3v0278069, Lj2g3v2183460,
Lj0g3v0021279, Lj1g3v0426450, Lj4g3v1389160, Lj0g3v0199729, Lj0g3v0154869, Lj3g3v1931820, Lj1g3v1442750, Lj3g3v2317940, Lj0g3v0235889, Lj2g3v0690410, Lj0g3v0056859, Lj4g3v0385780, Lj5g3v1498240, Lj3g3v3678780, Lj1g3v3690230, Lj2g3v0415190, Lj5g3v0615840, Lj1g3v1787440, Lj0g3v0132719, Lj5g3v1177000, Lj5g3v0855720, Lj0g3v0048629, Lj6g3v0727740, Lj3g3v0754820, Lj1g3v3438890,
Lj0g3v0027089, Lj3g3v0766130, Lj0g3v0036829, Lj1g3v1785760, Lj6g3v1229380, Lj1g3v4752850, Lj4g3v0843110, Lj1g3v5060350, Lj0g3v0056259, Lj4g3v2523910, Lj5g3v1697800, Lj2g3v1573010, Lj1g3v4830410, Lj3g3v2003920, Lj0g3v0116859, Lj0g3v0243849, Lj5g3v0988460, Lj0g3v0026849, Lj4g3v3115030, Lj0g3v0077669, Lj0g3v0219809, Lj6g3v0466610, Lj2g3v0824750, Lj5g3v0803000, Lj1g3v4447060,
Lj1g3v0114190, Lj4g3v1893240, Lj0g3v0258599, Lj0g3v0216759, Lj0g3v0163869, Lj4g3v0816850, Lj0g3v0186519, Lj3g3v0300700, Lj1g3v4763900, Lj0g3v0018469, Lj3g3v0797510, Lj4g3v1893200, Lj3g3v0821350, Lj1g3v4275520, Lj0g3v0073759, Lj2g3v2905080, Lj2g3v1729000, Lj5g3v2258240, Lj6g3v0084350, Lj0g3v0017159, Lj4g3v1512550, Lj3g3v2995680, Lj0g3v0188759, Lj0g3v0276839, Lj6g3v0315150,
Lj3g3v0821070, Lj0g3v0044919, Lj3g3v1834080, Lj5g3v0681090, Lj4g3v1983500, Lj0g3v0079059, Lj2g3v1979670, Lj4g3v1212340, Lj4g3v0336480, Lj0g3v0191999, Lj0g3v0263719, Lj3g3v1309440, Lj2g3v0632550, Lj3g3v3639090, Lj1g3v4287690, Lj0g3v0065559, Lj1g3v5031290, Lj5g3v1913950, Lj5g3v0616480, Lj5g3v0108280, Lj1g3v1454060, Lj0g3v0215189, Lj0g3v0097489, Lj0g3v0046709, Lj3g3v2361120,
Lj0g3v0083679, Lj1g3v4819990, Lj2g3v3339470, Lj5g3v2013810, Lj5g3v0875580, Lj0g3v0038369, Lj0g3v0224379, Lj0g3v0144159, Lj4g3v1388820, Lj4g3v2573630, Lj4g3v3099220, Lj0g3v0034579, Lj6g3v1880080, Lj3g3v0977790, Lj2g3v2689050, Lj0g3v0184739, Lj0g3v0056209, Lj0g3v0213779, Lj2g3v1326360, Lj1g3v2627450, Lj3g3v2723870, Lj2g3v0934000, Lj1g3v3975220, Lj1g3v0264220, Lj1g3v0579550,
Lj0g3v0125819, Lj6g3v2116830, Lj0g3v0061769, Lj0g3v0274959, Lj0g3v0059789, Lj1g3v1603200, Lj5g3v2292530, Lj6g3v1214010, Lj1g3v4093300, Lj0g3v0009369, Lj6g3v1859490, Lj2g3v1278960, Lj0g3v0063229, Lj1g3v4647630, Lj5g3v0308740, Lj1g3v3704970, Lj0g3v0080099, Lj1g3v3463940, Lj0g3v0094349, Lj5g3v1999280, Lj1g3v0416410.3, Lj1g3v4830340, Lj2g3v0911940, Lj2g3v0462730, Lj5g3v1949790,
Lj1g3v2633980, Lj0g3v0108289, Lj3g3v1680400, Lj0g3v0245559, Lj2g3v1002610, Lj1g3v5010670, Lj3g3v2038730, Lj1g3v2896110, Lj5g3v1697690, Lj1g3v3789400, Lj5g3v0616150, Lj4g3v1291640, Lj1g3v3381300, Lj1g3v3023540, Lj0g3v0049009, Lj5g3v0307330, Lj0g3v0178209, Lj0g3v0219219, Lj6g3v0959410, Lj6g3v1705090, Lj1g3v2082100, Lj2g3v1984160, Lj6g3v1693750, Lj5g3v1427670, Lj6g3v1052240,
Lj5g3v1015580, Lj0g3v0161619, Lj0g3v0110059, Lj0g3v0002179, Lj3g3v1855370, Lj0g3v0065299, Lj0g3v0060559, Lj0g3v0208219, Lj0g3v0234529, Lj1g3v3385840, Lj3g3v0339110, Lj2g3v1014460, Lj4g3v1259150, Lj5g3v1414150, Lj5g3v1796890, Lj1g3v4694420, Lj0g3v0260569, Lj0g3v0067409, Lj0g3v0117139, Lj0g3v0223009, Lj0g3v0151649, Lj2g3v0635790, Lj4g3v2618570, Lj1g3v4804240, Lj2g3v3271230,
Lj3g3v1074990, Lj6g3v1333120, Lj6g3v0938230, Lj0g3v0140899, Lj0g3v0193069, Lj2g3v1549790, Lj1g3v4104810, Lj1g3v1219080, Lj1g3v1374560, Lj5g3v1913910, Lj3g3v3119730, Lj4g3v3114970, Lj4g3v1983650, Lj4g3v0336710, Lj0g3v0158019, Lj4g3v3093920, Lj2g3v0345130, Lj0g3v0236729, Lj2g3v0415250, Lj4g3v2616100, Lj0g3v0173839, Lj1g3v2035270, Lj3g3v2987120, Lj0g3v0110569, Lj0g3v0243619,
Lj0g3v0243979, Lj1g3v2035100, Lj3g3v0075780, Lj6g3v1888030, Lj0g3v0256969, Lj4g3v0398300, Lj0g3v0195819, Lj2g3v0660300, Lj2g3v2002690, Lj0g3v0063469, Lj3g3v2722640, Lj0g3v0059699, Lj0g3v0253399, Lj2g3v1378810, Lj4g3v0878980, Lj0g3v0222929, Lj0g3v0287009, Lj4g3v0338260, Lj4g3v0473320, Lj5g3v0470290, Lj3g3v0140700, Lj4g3v0668200, Lj3g3v3066910, Lj5g3v0089490, Lj0g3v0228929,
Lj6g3v0802280, Lj4g3v2490560, Lj0g3v0043729, Lj0g3v0069489, Lj5g3v2056250, Lj4g3v0120060, Lj0g3v0048019, Lj2g3v0716020, Lj0g3v0112059, Lj1g3v1787610, Lj4g3v2267680, Lj2g3v3174220, Lj1g3v3170070, Lj1g3v4516280, Lj0g3v0111009, Lj0g3v0173339, Lj0g3v0055609, Lj5g3v0942020, Lj4g3v0412700, Lj4g3v1845710, Lj2g3v2972750, Lj0g3v0009629, Lj0g3v0103479, Lj0g3v0269769, Lj0g3v0279409,
Lj0g3v0210659, Lj3g3v1313780, Lj0g3v0101019, Lj3g3v1411740, Lj5g3v2045860, Lj0g3v0017349, Lj1g3v3389010, Lj4g3v3015270, Lj5g3v0528730, Lj0g3v0063539, Lj0g3v0144739, Lj3g3v1865960, Lj0g3v0044969, Lj0g3v0205869, Lj5g3v1316680, Lj0g3v0095909, Lj3g3v0966060, Lj1g3v1525840, Lj0g3v0161029, Lj2g3v2099830, Lj4g3v3004160, Lj5g3v1174420, Lj2g3v1439550, Lj3g3v3376200, Lj5g3v2045840,
Lj0g3v0136159, Lj0g3v0040019, Lj4g3v0151610, Lj6g3v1493510, Lj4g3v2824380, Lj3g3v1931830, Lj2g3v0039320, Lj5g3v0155490, Lj5g3v2013910, Lj6g3v2255750, Lj2g3v1105130, Lj4g3v0210920, Lj2g3v1828500, Lj3g3v0014450, Lj0g3v0059299, Lj0g3v0211439, Lj1g3v3958310, Lj0g3v0133319, Lj5g3v2258220, Lj0g3v0203039, Lj2g3v1670800, Lj1g3v5021070, Lj0g3v0070939, Lj1g3v1698930, Lj2g3v1068800
